Murein Biosynthesis in Aestuariibacter salexigens DSM 15300
Subsystem of EMBL GEMs Aestuariibacter salexigens DSM 15300, a genome-scale metabolic model of Aestuariibacter salexigens DSM 15300. It holds 12 reactions and 6 genes.
The model file names no subsystems; reactions are grouped by the subsystem or pathway that their identifiers have in BiGG, VMH, KEGG or MetaCyc, so a group may be only a fragment of its pathway.

- H2O + Two linked disacharide pentapeptide and tripeptide murein units (uncrosslinked, middle of chain) → D-Alanine + Two linked disacharide tetrapeptide and tripeptide murein units (uncrosslinked, middle of chain) in the periplasm. Murein D,D-carboxypeptidase (murein5p3p) (periplasm) (EC 3.4.16.4), encoded by WP_026375148.1.
- H2O + Two linked disacharide tetrapeptide and tripeptide murein units (uncrosslinked, middle of chain) → D-Alanine + Two linked disacharide tripeptide murein units (uncrosslinked, middle of chain) in the periplasm. Murein L,D-carboxypeptidase (murein4p3p) (periplasm) (EC 3.4.17.13), no gene assigned.
- 2 Undecaprenyl-diphospho-N-acetylmuramoyl-(N-acetylglucosamine)-L-ala-D-glu-meso-2,6-diaminopimeloyl-D-ala-D-ala [cytosol] → 2 H+ [cytosol] + 2 Undecaprenyl diphosphate [cytosol] + Two linked disacharide pentapeptide murein units (uncrosslinked, middle of chain) [periplasm]. Murein polymerizing transglycosylase, encoded by WP_026376914.1 or WP_034475184.1 or (WP_026376914.1 and WP_026377022.1) or (WP_026377022.1 and WP_034475184.1).
- Two linked disacharide pentapeptide murein units (uncrosslinked, middle of chain) → D-Alanine + Two disacharide linked murein units, pentapeptide crosslinked tetrapeptide (A2pm->D-ala) (middle of chain) in the periplasm. Murein crosslinking transpeptidase 1A:(A2pm->D-ala) (periplasm), encoded by WP_026375144.1 or WP_026376914.1 or WP_034475184.1 or WP_034475480.1.
- H2O + Two disacharide linked murein units, pentapeptide crosslinked tetrapeptide (A2pm->D-ala) (middle of chain) → D-Alanine + Two disacharide linked murein units, tetrapeptide corsslinked tetrapeptide (A2pm->D-ala) (middle of chain) in the periplasm. Murein D,D-carboxypeptidase (murein5px4p) (periplasm) (EC 3.4.16.4), encoded by WP_026375148.1.
- Two linked disacharide pentapeptide murein units (uncrosslinked, middle of chain) → D-Alanyl-D-alanine + Two disacharide linked murein units, pentapeptide corsslinked tripeptide (A2pm->A2pm) (middle of chain) in the periplasm. Murein crosslinking transpeptidase 1B:(A2pm->A2pm) (periplasm), encoded by WP_026376914.1 or WP_034475184.1.
- H2O + Two linked disacharide pentapeptide murein units (uncrosslinked, middle of chain) → D-Alanine + Two linked disacharide pentapeptide and tetrapeptide murein units (uncrosslinked, middle of chain) in the periplasm. Murein D,D-carboxypeptidase (murein5p5p) (periplasm) (EC 3.4.16.4), encoded by WP_026375148.1.
- H2O + Two linked disacharide pentapeptide and tetrapeptide murein units (uncrosslinked, middle of chain) → D-Alanine + Two linked disacharide tetrapeptide murein units (uncrosslinked, middle of chain) in the periplasm. Murein D,D-carboxypeptidase (murein5p4p) (periplasm) (EC 3.4.16.4), encoded by WP_026375148.1.
- H2O + Two linked disacharide tetrapeptide murein units (uncrosslinked, middle of chain) → D-Alanine + Two linked disacharide tetrapeptide and tripeptide murein units (uncrosslinked, middle of chain) in the periplasm. Murein L,D-carboxypeptidase (murein4p4p) (periplasm) (EC 3.4.17.13), no gene assigned.
- Undecaprenyl-diphospho-N-acetylmuramoyl-(N-acetylglucosamine)-L-ala-D-glu-meso-2,6-diaminopimeloyl-D-ala-D-ala [cytosol] + Two linked disacharide pentapeptide murein units (uncrosslinked, middle of chain) [periplasm] → H+ [cytosol] + Undecaprenyl diphosphate [cytosol] + Three linked disacharide pentapeptide murein units (uncrosslinked, middle of chain) [periplasm]. Murein polymerizing transglycosylase 2 (three linked units), encoded by WP_026376914.1 or WP_034475184.1 or (WP_026376914.1 and WP_026377022.1) or (WP_026377022.1 and WP_034475184.1).
- Three linked disacharide pentapeptide murein units (uncrosslinked, middle of chain) → 2 D-Alanine + Three disacharide linked murein units (pentapeptide crosslinked tetrapeptide (A2pm->D-ala) tetrapeptide corsslinked tetrapeptide (A2pm->D-ala)) (middle of chain) in the periplasm. Murein crosslinking transpeptidase 1A:(A2pm->D-ala) (periplasm), encoded by WP_026375144.1 or WP_026376914.1 or WP_034475184.1 or WP_034475480.1.
- H2O + Three disacharide linked murein units (pentapeptide crosslinked tetrapeptide (A2pm->D-ala) tetrapeptide corsslinked tetrapeptide (A2pm->D-ala)) (middle of chain) → D-Alanine + Three disacharide linked murein units (tetrapeptide crosslinked tetrapeptide (A2pm->D-ala) & tetrapeptide corsslinked tetrapeptide (A2pm->D-ala)) (middle of chain) in the periplasm. Murein D,D-carboxypeptidase (murein5px4px4p) (periplasm) (EC 3.4.16.4), encoded by WP_026375148.1.